Redox homeostasis > tocopherol biosynthesis > phytyl-phosphate kinase (VTE6)
Carpinus fangiana, MapMan bin assignment (PLAZA 5.0)

Identifier: 10.6.8
Parent bin: Redox homeostasis > tocopherol biosynthesis

Genes assigned to this bin (1):
- Cfa019514
